(R)-pantothenate biosynthesis in Photobacterium damselae subsp. damselae CIP 102761

Class: Cofactor biosynthesis. Proteins placed by automatic annotation (unreviewed entries).

Sub-pathway: (R)-pantoate from 3-methyl-2-oxobutanoate
Step 1 of 2: 3-methyl-2-oxobutanoate hydroxymethyltransferase (EC 2.1.2.11). Genes: panB (VDA_001215, D0YVQ0)
  (6R)-5,10-methylene-5,6,7,8-tetrahydrofolate + 3-methyl-2-oxobutanoate + H2O = 2-dehydropantoate + (6S)-5,6,7,8-tetrahydrofolate [RHEA:11824]
Step 2 of 2: 2-dehydropantoate 2-reductase (EC 1.1.1.169). Genes: VDA_002667 (D0YZF4)
  (R)-pantoate + NADP(+) = 2-dehydropantoate + NADPH + H(+) [RHEA:16233]

Sub-pathway: (R)-pantothenate from (R)-pantoate and beta-alanine
Step 1 of 1: pantoate--beta-alanine ligase (AMP-forming) (EC 6.3.2.1). Genes: panC (VDA_001214, D0YVP9)
  (R)-pantoate + beta-alanine + ATP = (R)-pantothenate + AMP + diphosphate + H(+) [RHEA:10912]
